Dimethylallyl diphosphate biosynthesis in Chryseobacterium taichungense

Class: Isoprenoid biosynthesis. Proteins placed by automatic annotation (unreviewed entries).

Other members. Genes: SAMN05421856_10227 (A0A1H7WVG7)
